Heme biosynthesis in Candidatus Pelagisphaera phototrophica

Genome GCF_014529625.1 (Verrucomicrobiota); 11 of 14 orthologous groups present.

- GlnS, Glutamyl-tRNA synthetase (COG0008; EC 6.1.1.17): GA004_RS05470 (WP_283396298.1, 275 aa), GA004_RS05950 (WP_283396394.1, 556 aa), GA004_RS05955 (WP_283396395.1, 459 aa)
  tRNA(Glu) + L-glutamate + ATP = L-glutamyl-tRNA(Glu) + AMP + diphosphate
- HemA, Glutamyl-tRNA reductase (COG0373; EC 1.2.1.70): GA004_RS08060 (WP_283396813.1, 350 aa)
  (S)-4-amino-5-oxopentanoate + tRNA(Glu) + NADP(+) = L-glutamyl-tRNA(Glu) + NADPH + H(+)
- HemL, Glutamate-1-semialdehyde aminotransferase (COG0001; EC 5.4.3.8): GA004_RS12305 (WP_283394165.1, 425 aa)
  (S)-4-amino-5-oxopentanoate = 5-aminolevulinate
- HemB, Delta-aminolevulinic acid dehydratase (porphobilinogen synthase) (COG0113; EC 4.2.1.24): GA004_RS10835 (WP_283393880.1, 341 aa)
  2 5-aminolevulinate = porphobilinogen + 2 H2O + H(+)
- HemC, Porphobilinogen deaminase (COG0181; EC 2.5.1.61): GA004_RS16760 (WP_283395027.1, 291 aa)
  4 porphobilinogen + H2O = hydroxymethylbilane + 4 NH4(+)
- HemD, Uroporphyrinogen-III synthase (COG1587; EC 4.2.1.75): GA004_RS16755 (WP_283395026.1, 510 aa)
  hydroxymethylbilane = uroporphyrinogen III + H2O
- HemE, Uroporphyrinogen-III decarboxylase (COG0407; EC 4.1.1.37): GA004_RS10385 (WP_283393792.1, 342 aa)
  uroporphyrinogen III + 4 H(+) = coproporphyrinogen III + 4 CO2
- HemF, Coproporphyrinogen III oxidase, oxygen-dependent (COG0408; EC 1.3.3.3): GA004_RS10380 (WP_283393791.1, 312 aa)
  coproporphyrinogen III + O2 + 2 H(+) = protoporphyrinogen IX + 2 CO2 + 2 H2O
- HemN, Coproporphyrinogen III oxidase, SAM-dependent (COG0635; EC 1.3.98.3): GA004_RS00280 (WP_283395283.1, 443 aa), GA004_RS09060 (WP_283393534.1, 109 aa), GA004_RS12065 (WP_283394118.1, 399 aa)
  coproporphyrinogen III + 2 S-adenosyl-L-methionine = protoporphyrinogen IX + 2 5'-deoxyadenosine + 2 L-methionine + 2 CO2
- HemJ, Protoporphyrinogen oxidase HemJ (COG1981; EC 1.3.99.-): GA004_RS12575 (WP_283394218.1, 144 aa)
- HemH, Protoheme ferro-lyase (ferrochelatase) (COG0276; EC 4.99.1.1): GA004_RS14055 (WP_283394508.1, 339 aa)
Not found in this genome: FldA (COG0716), HemY (COG1232), CysG2 (COG1648)
